2-deoxy-D-ribose 1-phosphate degradation in Amblyomma triste

Class: Carbohydrate degradation. Proteins placed by automatic annotation (unreviewed entries).

Sub-pathway: D-glyceraldehyde 3-phosphate and acetaldehyde from 2-deoxy-alpha-D-ribose 1-phosphate
Step 2 of 2: deoxyribose-phosphate aldolase (EC 4.1.2.4). Genes: A0A023GID5
  2-deoxy-D-ribose 5-phosphate = D-glyceraldehyde 3-phosphate + acetaldehyde [RHEA:12821]
